Regulon: LOC106296879 targets
Species: Brassica oleracea
Database: PlantRegMap
Product: myb-related protein 306-like
Method: promoter motif matches that lie in conserved elements or pass the FunTFBS conservation filter

Targets with a functional binding site (FunTFBS) (55):
LOC106297001, LOC106324443, LOC106299316, LOC106304758, LOC106327119, LOC106336579, LOC106298428, LOC106304351, LOC106324713, LOC106340239, LOC106342063, LOC106310450, LOC106308055, LOC106308391, LOC106314674, LOC106321322, LOC106309330, LOC106293014, LOC106308200, LOC106323536, TRNAW-CCA, LOC106326430, LOC106338401, LOC106325734, LOC106344626,
LOC106319945, LOC106339781, LOC106292194, LOC106297636, LOC106294633, LOC106310761, LOC106330262, LOC106304803, LOC106308448, LOC106336351, LOC106312093, LOC106344210, LOC106328855, LOC106342828, LOC106323535, LOC106318571, LOC106340114, LOC106331243, LOC106294334, LOC106341767, LOC106310375, LOC106341952, LOC106296880, nad2, LOC106329995,
LOC106313273, LOC106293044, LOC106306203, LOC106337295, LOC106327646

Targets with a motif in a conserved element (448):
LOC106299639, LOC106317959, LOC106331760, LOC106321211, LOC106297332, LOC106317478, LOC106317494, LOC106337676, LOC106331271, LOC106328567, LOC106319803, LOC106304069, LOC106339834, LOC106300785, LOC106335540, LOC106343464, LOC106324064, LOC106310268, LOC106317900, LOC106316407, LOC106292500, LOC106305424, LOC106299395, LOC106327821, LOC106326544,
LOC106336974, LOC106335942, LOC106321238, LOC106337353, LOC106308370, LOC106334510, LOC106327781, LOC106296097, LOC106302175, LOC106341685, LOC106316724, LOC106340023, LOC106311471, LOC106328229, LOC106340127, LOC106299113, LOC106318604, LOC106332160, LOC106319375, LOC106342510, LOC106336998, LOC106321589, LOC106301046, LOC106295971, LOC106325278,
LOC106335066, TRNAV-CAC, LOC106295556, LOC106298662, LOC106292887, LOC106310335, LOC106328179, LOC106316094, LOC106301974, LOC106317202, LOC106344081, LOC106298478, LOC106319255, LOC106316566, LOC106312228, LOC106326014, LOC106324787, LOC106337416, LOC106334784, LOC106309214, LOC106318606, LOC106329120, LOC106301461, LOC106328732, LOC106326768,
LOC106312911, LOC106318969, LOC106323033, LOC106342588, LOC106295437, LOC106327365, LOC106296578, LOC106311556, LOC106296387, LOC106292901, LOC106301260, LOC106312129, LOC106340294, LOC106337461, LOC106295326, LOC106307429, LOC106311392, LOC106297122, LOC106321827, LOC106317385, LOC106318461, LOC106338903, LOC106319762, LOC106326546, LOC106298231,
LOC106334605, LOC106326767, LOC106326906, LOC106335129, LOC106327872, LOC106305825, LOC106340181, LOC106344608, LOC106319867, LOC106336206, LOC106313344, LOC106312265, LOC106327034, LOC106337955, LOC106326377, LOC106310207, LOC106325025, LOC106303385, LOC106340704, LOC106339501, LOC106340645, LOC106325186, LOC106309381, LOC106293733, LOC106296405,
LOC106293509, LOC106308954, LOC106330194, LOC106324957, LOC106311693, LOC106340789, LOC106333883, LOC106307985, LOC106342192, LOC106336177, LOC106337468, LOC106311605, LOC106306722, LOC106326893, LOC106326982, LOC106313078, trnK, LOC106325028, LOC106307328, LOC106324869, LOC106307165, LOC106296556, LOC106344924, LOC106312180, LOC106311488,
TRNAR-ACG, LOC106310443, LOC106316013, LOC106297490, LOC106344566, TRNAF-GAA, LOC106317384, LOC106308600, LOC106338915, LOC106327677, LOC106305844, LOC106299013, LOC106328155, LOC106329288, LOC106298433, LOC106323674, LOC106342176, LOC106300043, LOC106306799, LOC106337155, LOC106296983, LOC106322601, LOC106325827, LOC106316337, LOC106298152,
LOC106325768, LOC106297462, LOC106326535, LOC106325847, LOC106316197, LOC106335888, LOC106331539, LOC106316527, LOC106293670, LOC106322835, LOC106296546, LOC106323032, LOC106336655, LOC106312747, LOC106309763, LOC106319309, LOC106312816, LOC106306155, LOC106334695, LOC106304241, LOC106293995, LOC106335067, LOC106336648, LOC106337056, LOC106298167,
LOC106312603, LOC106310356, LOC106317374, LOC106335937, LOC106314553, LOC106309333, LOC106301682, LOC106325744, LOC106336383, LOC106324886, LOC106340903, LOC106325841, LOC106326992, LOC106344896, LOC106326565, LOC106310110, LOC106302000, LOC106309065, LOC106330111, LOC106294911, LOC106326639, LOC106314885, LOC106303624, LOC106326182, LOC106312759,
LOC106309494, LOC106308478, LOC106328586, LOC106337734, LOC106305485, LOC106304880, LOC106313298, LOC106339133, LOC106308222, LOC106340312, LOC106328178, LOC106315220, LOC106296842, LOC106343078, LOC106318525, LOC106333454, LOC106341747, LOC106335856, LOC106334694, LOC106326494, LOC106304306, LOC106341714, LOC106313889, LOC106306918, LOC106303403,
TRNAN-GUU, LOC106320303, orf106b, LOC106331981, LOC106306538, LOC106309917, LOC106314091, LOC106309570, LOC106335802, LOC106340202, LOC106315591, LOC106303306, TRNAL-AAG, LOC106299251, LOC106307753, LOC106293513, LOC106326757, LOC106331709, LOC106343130, LOC106310654, LOC106302584, LOC106303824, LOC106317125, LOC106296481, LOC106316894,
LOC106341691, LOC106319351, LOC106294801, LOC106293594, LOC106337377, LOC106324861, LOC106336566, LOC106330975, LOC106322596, LOC106329542, LOC106322977, LOC106319054, LOC106293382, LOC106298878, LOC106322764, LOC106301862, LOC106296971, LOC106337354, LOC106293648, LOC106303854, LOC106318477, LOC106292567, LOC106311881, LOC106336081, LOC106310856,
LOC106343666, LOC106336441, LOC106336092, LOC106305624, LOC106343981, LOC106302742, LOC106312495, LOC106325178, LOC106328011, LOC106297895, LOC106321235, LOC106311580, LOC106332250, LOC106340180, LOC106328856, LOC106306831, LOC106301698, LOC106328232, LOC106320819, LOC106306913, LOC106297396, LOC106302644, LOC106313197, LOC106324913, LOC106306529,
LOC106311920, LOC106298199, atp8, LOC106300736, LOC106312502, LOC106313773, LOC106330320, LOC106294752, LOC106319179, LOC106337221, LOC106293172, LOC106310739, LOC106300132, LOC106336067, LOC106328642, LOC106323962, LOC106309730, LOC106340189, LOC106307872, LOC106308195, LOC106312203, LOC106338651, LOC106332689, LOC106306234, LOC106337657,
LOC106326149, LOC106341657, LOC106334920, LOC106327292, LOC106304202, LOC106337786, LOC106315538, LOC106329202, LOC106310673, LOC106304252, LOC106306127, LOC106341877, LOC106341814, LOC106303570, TRNAC-GCA, LOC106315035, LOC106316615, LOC106329391, LOC106313287, LOC106327266, LOC106322493, LOC106342094, LOC106318543, LOC106302740, LOC106328032,
LOC106341896, LOC106325549, LOC106307258, LOC106319580, LOC106318447, LOC106313353, LOC106334486, LOC106312529, LOC106315813, LOC106331847, LOC106333858, LOC106306931, LOC106298956, LOC106315458, LOC106309066, LOC106331379, LOC106299147, LOC106308040, LOC106339552, LOC106309968, LOC106293704, LOC106310741, LOC106297802, LOC106295270, LOC106337543,
LOC106337236, LOC106340972, LOC106328380, LOC106295521, LOC106328971, LOC106336889, LOC106343589, LOC106312615, LOC106325556, LOC106333629, LOC106322934, LOC106332915, LOC106335791, LOC106317801, LOC106303507, LOC106327993, LOC106313745, LOC106334925, LOC106310555, LOC106296908, LOC106305412, LOC106313367, LOC106319229, LOC106341990, LOC106329049,
LOC106304068, LOC106315975, LOC106310149, LOC106324888, LOC106315944, LOC106301301, LOC106328660, LOC106343290, LOC106336523, LOC106333934, rps3, LOC106343376, LOC106341713, LOC106304303, LOC106306388, LOC106295315, LOC106324936, LOC106316979, LOC106335059, LOC106302397, LOC106306911, LOC106319733, LOC106342988
